# Arachidonic acid metabolism - Altererythrobacter sp. B11
KEGG pathway alb00590
Organism: Altererythrobacter sp. B11 (Prokaryotes > Bacteria > Alphaproteobacteria > Altererythrobacter)
Genes are placed on KEGG's reference pathway by orthology. The organism may not use every step.
Class: Metabolism > Lipid metabolism

## Reactions
Phosphatidylcholine <=> Arachidonate. Phosphatidylcholine + H2O <=> 1-Acyl-sn-glycero-3-phosphocholine + Arachidonate (R01317, EC 3.1.1.4). Catalysed by phospholipase A1/A2: AEB_P2585.
Leukotriene A4 => Leukotriene B4. Leukotriene A4 + H2O <=> Leukotriene B4 (R03057, EC 3.3.2.6). Catalysed by leukotriene-A4 hydrolase: AEB_P3437.
